Chorismate biosynthesis in Ogataea parapolymorpha DL-1

Class: Metabolic intermediate biosynthesis. Proteins placed by automatic annotation (unreviewed entries).

Sub-pathway: chorismate from D-erythrose 4-phosphate and phosphoenolpyruvate
Step 6 of 7: 3-phosphoshikimate 1-carboxyvinyltransferase (EC 2.5.1.19); 3-dehydroquinate synthase (EC 4.2.3.4); 3-dehydroquinate dehydratase (EC 4.2.1.10); shikimate dehydrogenase (NADP(+)) (EC 1.1.1.25); shikimate kinase (EC 2.7.1.71). Genes: HPODL_04497 (W1QCX9)
  3-phosphoshikimate + phosphoenolpyruvate = 5-O-(1-carboxyvinyl)-3-phosphoshikimate + phosphate [RHEA:21256]
  7-phospho-2-dehydro-3-deoxy-D-arabino-heptonate = 3-dehydroquinate + phosphate [RHEA:21968]
  3-dehydroquinate = 3-dehydroshikimate + H2O [RHEA:21096]
  shikimate + NADP(+) = 3-dehydroshikimate + NADPH + H(+) [RHEA:17737]
  shikimate + ATP = 3-phosphoshikimate + ADP + H(+) [RHEA:13121]
Step 7 of 7: chorismate synthase (EC 4.2.3.5). Genes: HPODL_04377 (W1QCI9)
  5-O-(1-carboxyvinyl)-3-phosphoshikimate = chorismate + phosphate [RHEA:21020]
